EMBL GEMs Demequina globuliformis NBRC 106266: Threonine and Lysine Metabolism
Organism: Demequina globuliformis NBRC 106266
12 reactions and 15 genes.
The model file names no subsystems; reactions are grouped by the subsystem or pathway that their identifiers have in BiGG, VMH, KEGG or MetaCyc, so a group may be only a fragment of its pathway.

- L-Aspartate + ATP ⇌ 4-Phospho-L-aspartate + ADP in the cytosol. Aspartate kinase (EC 2.7.2.4), encoded by WP_062077071.1.
- L-Aspartate 4-semialdehyde + NADP+ + Phosphate ⇌ 4-Phospho-L-aspartate + H+ + NADPH in the cytosol. Aspartate-semialdehyde dehydrogenase (EC 1.2.1.11), encoded by WP_062077072.1.
- L-Homoserine + NADP+ ⇌ L-Aspartate 4-semialdehyde + H+ + NADPH in the cytosol. Homoserine dehydrogenase (NADPH) (EC 1.1.1.3), encoded by WP_062079257.1.
- L-Aspartate 4-semialdehyde + Pyruvate → 2,3-Dihydrodipicolinate + H+ + 2 H2O in the cytosol. Dihydrodipicolinate synthase, encoded by WP_062076466.1.
- 2,3-Dihydrodipicolinate + H+ + NADPH → NADP+ + 2,3,4,5-Tetrahydrodipicolinate in the cytosol. Dihydrodipicolinate reductase (NADPH) (EC 1.3.1.26), encoded by WP_062076475.1.
- H2O + Succinyl-CoA + 2,3,4,5-Tetrahydrodipicolinate → CoA + N-Succinyl-2-L-amino-6-oxoheptanedioate in the cytosol. Tetrahydrodipicolinate succinylase (EC 2.3.1.117), encoded by WP_062076733.1 or WP_062077109.1.
- 2-Oxoglutarate + N-Succinyl-LL-2,6-diaminoheptanedioate ⇌ L-Glutamate + N-Succinyl-2-L-amino-6-oxoheptanedioate in the cytosol. Succinyldiaminopimelate transaminase (EC 2.6.1.17), encoded by WP_062076736.1.
- ATP + L-Homoserine → ADP + H+ + O-Phospho-L-homoserine in the cytosol. Homoserine kinase (EC 2.7.1.39), encoded by WP_062079255.1.
- H2O + O-Phospho-L-homoserine → Phosphate + L-Threonine in the cytosol. Threonine synthase (EC 4.2.3.1), encoded by WP_062079256.1.
- H2O + N-Succinyl-LL-2,6-diaminoheptanedioate → LL-2,6-Diaminoheptanedioate + Succinate in the cytosol. Succinyl-diaminopimelate desuccinylase (EC 3.5.1.18), encoded by WP_062076732.1 or WP_062079382.1 or WP_083966845.1.
- LL-2,6-Diaminoheptanedioate ⇌ Meso-2,6-Diaminoheptanedioate in the cytosol. Diaminopimelate epimerase (EC 5.1.1.7), encoded by WP_062076454.1.
- Meso-2,6-Diaminoheptanedioate + H+ → CO2 + L-Lysine in the cytosol. Diaminopimelate decarboxylase (EC 4.1.1.20), encoded by WP_062079261.1.